MapMan bin: RNA processing > ribonuclease activities > protein-only ribonuclease (RNase P)
Species: Tripterygium wilfordii
Database: MapMan bin assignment (PLAZA 5.0)
Identifier: 16.6.2
Parent bin: RNA processing > ribonuclease activities

Genes assigned to this bin (5):
TWI23G1053 TWI79G1096 TWI73G0095 TWI63G0488 TWI79G0230
